C4 acid pathway in Phtheirospermum japonicum

Class: Photosynthesis. Proteins placed by automatic annotation (unreviewed entries).

Member: alanine--glyoxylate transaminase (EC 2.6.1.44); glycine transaminase (EC 2.6.1.4). Genes: PHJA_000944000 (A0A830BVR0)
  glyoxylate + L-alanine = glycine + pyruvate [RHEA:24248]
  glycine + 2-oxoglutarate = glyoxylate + L-glutamate [RHEA:14089]
Other members. Genes: PHJA_000386200 (A0A830B929), PHJA_001394500 (A0A830C914), PHJA_002861400 (A0A830D942)
